Pathway: Neuroactive ligand-receptor interaction - Myxocyprinus asiaticus (Chinese sucker) (part 1 of 2)
KEGG pathway masi04080
Organism: Myxocyprinus asiaticus (Chinese sucker) (Eukaryotes > Animals > Fishes > Cypriniformes)
Derived from the reference map by orthology, which does not show that the pathway is active here.
Class: Environmental Information Processing > Signaling molecules and interaction

[Interactions and regulation (reference wiring, genes placed by orthology)]
  Acetylcholine activates chrm1b group (chrm1b, chrm1a, chrm2b, chrm3b, chrm3a, chrm4b, 127436974 [CHRM2], 127435198 [CHRM2], 127436026 [CHRM2], 127426785 [CHRM3], 127411034 [CHRM3], 127445333 [CHRM4], 127416738 [CHRM4], 127455185 [CHRM5], 127410069 [CHRM5], 127416216 [CHRM5], 127410709 [CHRM5]).
  L-Adrenaline/L-Noradrenaline activates adra1ab group (adra1ab, adra1aa, adra2a, adra2b, 127432314 [ADRA1A], 127423731 [ADRA1A], 127431208 [ADRA1B], 127428421 [ADRA1B], 127417639 [ADRA1B], 127444427 [ADRA1D], 127444585 [ADRA1D], 127438364 [ADRA2A], 127424636 [ADRA2B], 127432964 [ADRA2B], 127433335 [ADRA2B], 127417957 [ADRA2C], 127443912 [ADRA2C], 127431116 [ADRA2C], 127445381 [ADRA2C], 127429403 [ADRA2C], 127426979 [ADRB1], 127423493 [ADRB1], 127431057 [ADRB2], 127413109 [ADRB2], 127429012 [ADRB2], 127417870 [ADRB2], 127424306 [ADRB3], 127433003 [ADRB3], 127433419 [ADRB3], 127415465 [ADRB3]).
  Dopamine activates drd2b group (drd2b, drd2l, drd3, drd4b, drd6b, drd7, 127430425 [DRD1], 127412945 [DRD1], 127428857 [DRD1], 127417907 [DRD1], 127439872 [DRD2], 127422055 [DRD2], 127453658 [DRD2], 127429742 [DRD2], 127432042 [DRD3], 127436768 [DRD4], 127437270 [DRD4], 127435386 [DRD4], 127436046 [DRD4], 127442998 [DRD4], 127418095 [DRD5], 127455558 [DRD5], 127412757 [DRD5], 127445553 [DRD5], 127439928 [DRD5], 127411164 [DRD5]).
  127449319 [GHRL]/127446178 [GHRL] activates 127419335 [GHSR] group (127419335 [GHSR], 127431627 [GHSR], 127420182 [GHSR], 127434499 [GHSR], 127441524 [GHSR], 127442298 [GHSR]).
  pomcb group (pomcb, 127410093 [POMC], 127411032 [POMC], 127455019 [POMC]) activates mc1r group (mc1r, 127452804 [MC2R], 127424259 [MC3R], 127414931 [MC3R], 127440476 [MC4R], 127442374 [MC4R], 127424851 [MC5R], 127420751 [MC5R], 127452801 [MC5R]).
  zmp:0000001088 group (zmp:0000001088, f2, plg, 127418828 [PRSS1_2_3], 127420007 [PRSS1_2_3], 127426327 [PRSS1_2_3], 127452454 [PRSS1_2_3], 127452455 [PRSS1_2_3], 127452456 [PRSS1_2_3], si:dkey-33m11.8, 127454070 [PRSS1_2_3], 127454071 [PRSS1_2_3], 127454075 [PRSS1_2_3], 127452373 [F2]) activates f2rl1.2 group (f2rl1.2, 127430780 [F2R], 127427049 [F2R], 127439661 [F2R], 127428738 [F2R], 127428858 [F2R], 127428965 [F2R], 127429052 [F2R], 127430961 [F2RL1], 127428722 [F2RL1], 127428723 [F2RL1], 127430732 [F2RL2], 127438664 [F2RL2], 127428815 [F2RL2], 127412920 [F2RL3], 127417752 [F2RL3]).
  uts2a group (uts2a, uts2d, 127426610 [UTS2], 127427937 [UTS2]) activates uts2r4 group (uts2r4, 127450940 [UTS2R], 127451262 [UTS2R], 127426993 [UTS2R], 127426996 [UTS2R], 127423075 [UTS2R], 127423342 [UTS2R]).
  127414589 [AVP]/127440058 [AVP]/127423897 [AVP] activates avpr1aa group (avpr1aa, avpr2l, avpr2b.1, 127436704 [AVPR1A], 127437124 [AVPR1A], 127435035 [AVPR1A], 127419448 [AVPR2], 127419532 [AVPR2], 127420058 [AVPR2], 127420085 [AVPR2]).
  Anandamide/2-Arachidonoylglycerol activates 127415834 [CNR1] group (127415834 [CNR1], 127409904 [CNR1], 127453322 [CNR2], 127454458 [CNR2]).
  2-Acetyl-1-alkyl-sn-glycero-3-phosphocholine activates ptafr/127455107 [PTAFR].
  calca group (calca, adm2b, adm2a, 127415549 [CALC], 127435744 [CALC], 127412820 [ADM], 127433658 [ADM], 127456448 [ADM2], 127436858 [IAPP]) activates calcrl2 group (calcrl2, calcrla, 127425295 [CALCR], 127421315 [CALCR], 127449156 [CALCRL], 127420282 [CALCRL], 127445848 [CALCRL], 127447918 [CALCRL]).
  crha group (crha, ucn1, 127432136 [CRH], 127434367 [CRH], 127416189 [UCN], 127436719 [UCN2_3], 127435114 [UCN2_3]) activates 127450521 [CRHR1] group (127450521 [CRHR1], 127451584 [CRHR1], 127440956 [CRHR2], 127441959 [CRHR2]).
  Calcitonin activates calcrl2 group.
  lypd6 group (lypd6, lypd6b, 127448400 [LYPD6], 127448151 [LYPD6B]) activates chrna1 group (chrna1, chrna6, chrna8, chrna9a, chrna10a, chrnb1, chrnb5a, chrnb5b, chrnb3a, chrnd, chrne, 127455328 [CHRNA2], 127409793 [CHRNA2], 127416412 [CHRNA2], 127411076 [CHRNA2], 127455803 [CHRNA3], 127416880 [CHRNA3], 127425816 [CHRNA4], 127446029 [CHRNA4], 127428225 [CHRNA4], 127456251 [CHRNA5], 127417029 [CHRNA5], 127444547 [CHRNA6], 127411985 [CHRNA7], 127437117 [CHRNA7], 127444546 [CHRNA7], 127425653 [CHRNA7], 127421003 [CHRNA7], 127440193 [CHRNA7], 127435559 [CHRNA7], 127418091 [CHRNA9], 127430908 [CHRNA10], 127428588 [CHRNA10], 127415816 [CHRNB1], 127442918 [CHRNB1], 127412593 [CHRNB2], 127452902 [CHRNB2], 127453841 [CHRNB2], 127418133 [CHRNB3], 127412600 [CHRNB3], 127444548 [CHRNB3], 127455804 [CHRNB4], 127417348 [CHRNB4], 127443112 [CHRNG]).
  N-Acetylaspartylglutamate activates grin1a group (grin1a, grin2ab, grin2ba, grin2ca, grin2da, grin3bb, 127431238 [GRIN1], 127420022 [GRIN1], 127439936 [GRIN1], 127450085 [GRIN2A], 127451138 [GRIN2A], 127445419 [GRIN2A], 127443674 [GRIN2B], 127444869 [GRIN2B], 127451204 [GRIN2B], 127451111 [GRIN2C], 127426874 [GRIN2C], 127423158 [GRIN2C], 127424984 [GRIN2D], 127453515 [GRIN2D], 127453789 [GRIN2D], 127432694 [GRIN3A], 127433210 [GRIN3A], 127426552 [GRIN3B], 127441516 [GRIN3B], 127442285 [GRIN3B]).
  4-Aminobutanoate activates gabra4 group (gabra4, gabra5, gabra6a, gabrb3, gabrb1, gabrb2a, gabrd, gabrp, gabrz, gabrr3a, gabrr2b, 127418150 [GABRA], 127430421 [GABRA], 127412445 [GABRA], 127430668 [GABRA], 127430670 [GABRA], 127413312 [GABRA], 127413316 [GABRA], 127414272 [GABRA], 127446507 [GABRA], 127429138 [GABRA], 127429140 [GABRA], 127429346 [GABRA], 127418207 [GABRB], 127430664 [GABRB], 127446506 [GABRB], 127429134 [GABRB], 127415226 [GABRD], 127449380 [GABRG], 127412444 [GABRG], 127430667 [GABRG], 127414280 [GABRG], 127446576 [GABRG], 127429139 [GABRG], 127411949 [GABRP], 127418288 [GABRP], 127414380 [GABRP], 127427478 [GABRP], 127455376 [GABRR], 127455436 [GABRR], 127431482 [GABRR], 127433865 [GABRR], 127415841 [GABRR], 127410453 [GABRR], 127411011 [GABRR], 127411485 [GABRR], 127430416 [GABRQ], 127429347 [GABRQ]).
  Acetylcholine activates chrna1 group.
  Serotonin activates htr1fb group (htr1fb, htr1aa, htr1d, htr2cl1, 127424381 [HTR1], 127430969 [HTR1], 127447051 [HTR1], 127415852 [HTR1], 127428657 [HTR1], 127411046 [HTR1], 127448562 [HTR1], 127455042 [HTR1], 127455106 [HTR1], 127449529 [HTR2], 127438584 [HTR2], 127438708 [HTR2], 127445685 [HTR2], 127440888 [HTR2], 127447348 [HTR2], 127448385 [HTR2], 127417998 [HTR4], 127431153 [HTR4], 127444430 [HTR4], 127413173 [HTR4], 127444592 [HTR4], 127428808 [HTR4], 127444425 [HTR5], 127451852 [HTR5], 127441086 [HTR5], 127442546 [HTR5], 127418855 [HTR6], 127420199 [HTR6], 127437057 [HTR7], 127455553 [HTR7], 127425420 [HTR7], 127426836 [HTR7], 127433651 [HTR7], 127423258 [HTR7], 127411161 [HTR7]).
  Histamine activates hrh1 group (hrh1, hrh2a, hrh3, 127427838 [HRH1], 127433163 [HRH2], 127438055 [HRH3], 127438914 [HRH3], 127451827 [HRH3], 127440911 [HRH3]).
  Tyramine/Tryptamine/Octopamine activates taar10 group (taar10, taar1b, taar11, 127433432 [TAAR], 127432227 [TAAR], 127432228 [TAAR], 127432229 [TAAR], 127432230 [TAAR], 127432234 [TAAR], 127432268 [TAAR], 127433423 [TAAR], 127433427 [TAAR], 127433429 [TAAR], 127433430 [TAAR], 127433443 [TAAR], 127433577 [TAAR], 127433578 [TAAR], 127409700 [TAAR], 127409702 [TAAR], 127409703 [TAAR], 127409706 [TAAR], 127409708 [TAAR], 127409709 [TAAR], 127409710 [TAAR], 127409714 [TAAR], 127409716 [TAAR], 127415585 [TAAR], 127415673 [TAAR], 127415680 [TAAR], 127415682 [TAAR], 127415685 [TAAR], 127409984 [TAAR], 127416024 [TAAR]).
  nmu/nms activates nmur3 group (nmur3, 127438146 [NMUR1], 127438711 [NMUR1], 127441657 [NMUR1], 127443087 [NMUR1]).
  npffl/npvf activates npffr1l3 group (npffr1l3, 127425395 [NPFFR1], 127432225 [NPFFR1], 127426668 [NPFFR1], 127439607 [NPFFR1], 127433420 [NPFFR1], 127423531 [NPFFR1], 127424652 [NPFFR2], 127432113 [NPFFR2], 127434583 [NPFFR2], 127417456 [NPFFR2]).
  127435476 [PMCH] activates 127450038 [MCHR1] group (127450038 [MCHR1], 127452077 [MCHR1], 127449028 [MCHR1], 127418305 [MCHR2], 127413125 [MCHR2], 127454555 [MCHR2]).
  gnrh2 group (gnrh2, 127430725 [GNRH], 127411407 [GNRH], 127455054 [GNRH]) activates gnrhr2 group (gnrhr2, 127425353 [GNRHR], 127456196 [GNRHR], 127456197 [GNRHR], 127421338 [GNRHR], 127453182 [GNRHR], 127454538 [GNRHR], 127417424 [GNRHR]).
  trh/127424031 [TRH] activates trhr2 group (trhr2, 127425219 [TRHR], 127456400 [TRHR], 127421412 [TRHR], 127453506 [TRHR], 127454489 [TRHR], 127423871 [TRHR]).
  gip/127427253 [GIP] activates 127422392 [GIPR]/127429949 [GIPR].
  gcgb/127448287 [GCG] activates gcgra group (gcgra, 127449788 [GCGR], 127444715 [GCGR], 127443337 [GCGR]).
  gcgb/127448287 [GCG] activates 127427075 [GLP2R]/127423145 [GLP2R].
  ATP/UTP/ADP activates p2rx2 group (p2rx2, p2rx3a, p2rx4a, p2rx4b, p2rx5, p2rx7, 127440223 [P2RX1], 127422269 [P2RX1], 127439696 [P2RX2], 127417930 [P2RX3], 127444590 [P2RX3], 127443376 [P2RX3], 127440159 [P2RX5]).
  L-Glutamate activates gria2a group (gria2a, gria3a, grik4, grik5, grid1b, grid2, grin1a, grin2ab, grin2ba, grin2ca, grin2da, grin3bb, 127430481 [GRIA1], 127412963 [GRIA1], 127428608 [GRIA1], 127417685 [GRIA1], 127418054 [GRIA2], 127412902 [GRIA2], 127444492 [GRIA2], 127412789 [GRIA3], 127431941 [GRIA3], 127417555 [GRIA3], 127431131 [GRIA4], 127422584 [GRIA4], 127429003 [GRIA4], 127430085 [GRIA4], 127432848 [GRIK1], 127433848 [GRIK1], 127422429 [GRIK1], 127452521 [GRIK2], 127453870 [GRIK2], 127435174 [GRIK2], 127436426 [GRIK2], 127452519 [GRIK3], 127453868 [GRIK3], 127421978 [GRIK4], 127425032 [GRIK5], 127421569 [GRIK5], 127453943 [GRIK5], 127455279 [GRID1], 127427159 [GRID1], 127410649 [GRID1], 127424243 [GRID2], 127431238 [GRIN1], 127420022 [GRIN1], 127439936 [GRIN1], 127450085 [GRIN2A], 127451138 [GRIN2A], 127445419 [GRIN2A], 127443674 [GRIN2B], 127444869 [GRIN2B], 127451204 [GRIN2B], 127451111 [GRIN2C], 127426874 [GRIN2C], 127423158 [GRIN2C], 127424984 [GRIN2D], 127453515 [GRIN2D], 127453789 [GRIN2D], 127432694 [GRIN3A], 127433210 [GRIN3A], 127426552 [GRIN3B], 127441516 [GRIN3B], 127442285 [GRIN3B]).
  L-Aspartate activates gria2a group.
  L-Cysteate activates gria2a group.
  L-Homocysteic acid activates gria2a group.
  apela activates aplnrb group (aplnrb, aplnr2, 127424639 [APLNR], 127449777 [APLNR], 127414991 [APLNR], 127433471 [APLNR]).
  agt/127413773 [AGT] activates agtr2 group (agtr2, 127431862 [AGTR1], 127434259 [AGTR1], 127441024 [AGTR1], 127442596 [AGTR1], 127432034 [AGTR2]).
  npy group (npy, pyya, 127425277 [NPY], 127452295 [PYY]) activates npy1r group (npy1r, npy8ar, npy7r, npy2rl, npy2r, gpr83, 127444498 [NPY1R], 127432682 [NPY1R], 127415474 [NPY1R], 127423972 [NPY1R], 127412850 [NPY2R], 127445238 [NPY2R], 127454742 [NPY4R], 127411396 [NPY4R], 127419806 [GPR83], 127422274 [GPR83], 127429986 [GPR83]).
  npb/127450425 [NPB]/127438470 [NPB] activates 127419115 [NPBWR2]/127420346 [NPBWR2]/127420400 [NPBWR2].
  cga activates 127426717 [FSHR]/127423420 [FSHR].
  lhb/cga activates lhcgr.
  tshba/cga/127418956 [TSHB] activates 127416006 [TSHR]/127410430 [TSHR].
  gphb5 group (gphb5, 127445434 [GPHA2], 127414948 [GPHA2], 127448159 [GPHB5]) activates 127416006 [TSHR]/127410430 [TSHR].
  Melatonin activates mtnr1aa group (mtnr1aa, mtnr1ab, mtnr1c, 127417941 [MTNR1A], 127418001 [MTNR1A], 127413459 [MTNR1A], 127445502 [MTNR1A], 127438890 [MTNR1A], 127432890 [MTNR1B], 127433398 [MTNR1B], 127422235 [MTNR1B], 127429536 [MTNR1B]).
  1-Acyl-sn-glycerol 3-phosphate activates lpar4 group (lpar4, 127432643 [LPAR1], 127433283 [LPAR1], 127444400 [LPAR2], 127444672 [LPAR2], 127450836 [LPAR2], 127451728 [LPAR2], 127438275 [LPAR3], 127439240 [LPAR3]).
  127425988 [GHRH]/127428181 [GHRH] activates 127418529 [GHRHR]/127420198 [GHRHR].
  127411276 [PTH2]/127455139 [PTH2] activates pth3r group (pth3r, pth1r, pth2rb, pth2ra, 127441947 [PTH1R], 127438777 [PTHR2], 127447804 [PTHR2]).
  127450304 [ADCYAP] group (127450304 [ADCYAP], 127428514 [ADCYAP], 127441542 [ADCYAP], 127442001 [ADCYAP]) activates adcyap1r1a group (adcyap1r1a, 127449471 [ADCYAP1R1], 127445874 [ADCYAP1R1], 127441637 [ADCYAP1R1]).
  Glycine activates glra2 group (glra2, glra3, glrba, 127417997 [GLRA1], 127412947 [GLRA1], 127447616 [GLRA2], 127445456 [GLRA3], 127412914 [GLRB]).
  beta-Alanine activates glra2 group.
  Taurine activates glra2 group.
  N-Arachidonyldopamine activates trpv1/127427445 [TRPV1].
  nmba group (nmba, 127439816 [NMB], 127409756 [NMB], 127428457 [GRP]) activates nmbr group (nmbr, 127415940 [NMBR], 127426212 [GRPR], 127427598 [GRPR]).
  127438516 [KNG]/127438722 [KNG] activates bdkrb2 group (bdkrb2, 127455234 [BDKRB2], 127455235 [BDKRB2], 127410120 [BDKRB2], si:dkey-63b1.1).
  Bombesin activates nmbr group.
  127456103 [NTS]/127417316 [NTS] activates 127424578 [NTSR1]/127419267 [NTSR1]/127420397 [NTSR1].
  penkb group (pomcb, penkb, penka, 127410093 [POMC], 127411032 [POMC], 127455019 [POMC], 127441262 [PENK], 127454247 [PENK], 127418825 [PDYN], 127420177 [PDYN], 127455150 [PNOC], 127456729 [PNOC], 127416400 [PNOC], 127411493 [PNOC]) activates oprl1 group (oprl1, 127425707 [OPRD1], 127420741 [OPRD1], 127453324 [OPRD1], 127441007 [OPRK1], 127443097 [OPRK1], 127414132 [OPRM1], 127411818 [OPRM1], 127419116 [OPRL1], 127419463 [OPRL1], 127420113 [OPRL1]).
  qrfp activates 127426667 [QRFPR]/127423529 [QRFPR].
  Morphine activates oprl1 group.
  Endomorphin-1/Endomorphin-2 activates oprl1 group.
  Prostaglandin E2 activates ptger1b group (ptger1b, ptger1a, ptger2b, ptger3, ptger4a, ptger4c, 127450634 [PTGER1], 127451249 [PTGER1], 127451727 [PTGER1], 127449090 [PTGER1], 127455307 [PTGER2], 127416247 [PTGER2], 127411196 [PTGER2], 127448719 [PTGER3], 127434999 [PTGER4], 127442696 [PTGER4]).
  Sphingosine 1-phosphate/Sphinganine 1-phosphate activates s1pr2 group (s1pr2, s1pr4, s1pr5a, s1pr5b, 127438599 [S1PR1], 127438629 [S1PR1], 127430864 [S1PR3], 127438429 [S1PR3], 127439301 [S1PR3], 127429263 [S1PR3], 127449968 [S1PR2], 127438315 [S1PR4], 127452068 [S1PR5]).
  Leukotriene B4 activates ltb4r group (ltb4r, si:dkey-148a17.6, si:dkey-148a17.5, 127442766 [LTB4R1], 127453054 [LTB4R2], 127441286 [LTB4R2], 127448952 [LTB4R2], 127442825 [LTB4R2]).
  vip group (vip, 127413567 [VIP], 127426060 [VIP], 127427929 [VIP]) activates vipr1b group (vipr1b, ghrhra, vipr2, 127432002 [VIPR1], 127445872 [VIPR1], 127427401 [VIPR1], 127440282 [VIPR1], 127441639 [VIPR1], 127441931 [VIPR1], 127448874 [VIPR1], 127431623 [VIPR2]).
  N-Oleoyldopamine activates trpv1/127427445 [TRPV1].
  Anandamide activates trpv1/127427445 [TRPV1].
  Porphyrin activates 127449316 [TSPO]/127446179 [TSPO].
  Palmitoylethanolamide activates trpv1/127427445 [TRPV1].
  127439258 [C5]/127427671 [C5] activates 127456189 [C5AR1] group (127456189 [C5AR1], 127433094 [C5AR1], 127433099 [C5AR1], 127433100 [C5AR1], 127433589 [C5AR1], 127433967 [C5AR1], 127433968 [C5AR1], 127433969 [C5AR1], 127433971 [C5AR1], 127433972 [C5AR1], 127433973 [C5AR1], 127433977 [C5AR1], 127416616 [C5AR1]).
  ccka group (ccka, 127425133 [CCK], 127421427 [CCK], 127452491 [CCK]) activates cckbra group (cckbra, cckar, cckbrb, 127446785 [CCKAR], 127452344 [CCKAR]).
  oxt/127422918 [OXT] activates 127449437 [OXTR] group (127449437 [OXTR], 127446161 [OXTR], 127446561 [OXTR], 127448623 [OXTR]).
  sst5 group (sst5, sst1.1, sst7, 127422200 [SST], 127429955 [SST], 127429974 [SST], 127420149 [CORT]) activates sstr1a group (sstr1a, sst3b, 127455498 [SSTR1], 127452886 [SSTR1], 127409765 [SSTR1], 127450382 [SSTR2], 127426632 [SSTR2], 127426634 [SSTR2], 127452170 [SSTR2], 127423172 [SSTR2], 127423173 [SSTR2], 127449779 [SSTR3], 127451907 [SSTR3], 127443534 [SSTR5], 127450883 [SSTR5], 127445474 [SSTR5], 127451999 [SSTR5]).
  hcrt/127451672 [HCRT] activates 127413621 [HCRTR2]/127411746 [HCRTR2].
  Prostaglandin F2alpha activates 127426458 [PTGFR]/127428160 [PTGFR].
  Prostaglandin I2 activates ptgir/127421903 [PTGIR].
  Thromboxane A2 activates 127438036 [TBXA2R]/127438827 [TBXA2R].
  rln3a group (rln3a, 127430460 [RLN3], 127443606 [RLN3], 127445588 [RLN3], 127428981 [RLN3], 127449412 [INSL5], 127446347 [INSL5]) activates rxfp2l group (rxfp2l, rxfp3.3b, 127413036 [RXFP1], 127417563 [RXFP1], 127432391 [RXFP2], 127422035 [RXFP2], 127429466 [RXFP2], 127435368 [RXFP2], 127412314 [RXFP3], 127437123 [RXFP3], 127431306 [RXFP3], 127438321 [RXFP3], 127438645 [RXFP3], 127440216 [RXFP3], 127440680 [RXFP3], 127416460 [RXFP3], 127428882 [RXFP3], 127442697 [RXFP3], 127443197 [RXFP3]).
  L-Glutamate/L-Aspartate/L-Cysteate activates grm1b group (grm1b, grm2a, grm3, grm8b, 127415530 [GRM1], 127410302 [GRM1], 127454812 [GRM1], 127426123 [GRM2], 127446555 [GRM2], 127428310 [GRM2], 127417063 [GRM3], 127449425 [GRM4], 127445927 [GRM4], 127432950 [GRM5], 127433844 [GRM5], 127422185 [GRM5], 127429873 [GRM5], 127424610 [GRM6], 127426190 [GRM6], 127415019 [GRM6], 127427975 [GRM6], 127438444 [GRM7], 127438682 [GRM7], 127436511 [GRM8], 127437735 [GRM8], 127435277 [GRM8]).
  gh1/smtla/127450982 [GH] activates ghra/127424373 [GHR]/127443443 [GHR].
  Cortisol activates nr3c1 group (nr3c1, 127430414 [NR3C1], 127418358 [NR3C1], 127429340 [NR3C1]).
  Triiodothyronine/Thyroxine activates thrb group (thrb, 127450930 [THRA], 127427490 [THRA], 127422825 [THRA], 127425698 [THRB]).
  edn1 group (edn1, edn2, 127425552 [EDN1], 127425725 [EDN2], 127453341 [EDN2], 127410149 [EDN2], 127416286 [EDN2], 127454571 [EDN2], 127418726 [EDN3], 127420532 [EDN3], 127428306 [EDN3]) activates ednrab group (ednrab, 127443913 [EDNRA], 127420285 [EDNRA], 127445471 [EDNRA], 127447615 [EDNRB], 127447822 [EDNRB], 127410657 [EDNRB]).
  gall group (gall, gal, 127437806 [GAL], 127426813 [GAL]) activates galr1b group (galr1b, 127425264 [GALR1], 127421415 [GALR1], 127448483 [GALR1], 127450196 [GALR2], 127426796 [GALR2], 127451664 [GALR2], 127423268 [GALR2]).
  spx group (spx, 127436740 [SPX], 127435922 [SPX], 127437682 [SPX]) activates galr1b group.
  127425586 [TAC1]/127420954 [TAC1] activates tacr1b group (tacr1b, tacr1a, 127432406 [TACR1], 127433624 [TACR1]).
  127425586 [TAC1]/127420954 [TAC1] activates 127412157 [TACR2]/127413871 [TACR2].
  tac3b/127419181 [TAC3]/127420162 [TAC3] activates tacr3a group (tacr3a, tacr3l, 127419559 [TACR3], 127444591 [TACR3], 127444700 [TACR3], 127419840 [TACR3]).
  Adenosine activates adora1b group (adora1b, adora2aa, adora2b, 127419269 [ADORA1], 127426350 [ADORA1], 127446386 [ADORA1], 127428239 [ADORA1], 127423812 [ADORA1], 127448970 [ADORA1], 127424338 [ADORA2A], 127430597 [ADORA2A], 127429114 [ADORA2A], 127439062 [ADORA2B], 127455499 [ADORA3]).
  ATP/UTP/ADP activates p2ry10 group (p2ry10, lpar4, p2ry11, p2ry13, 127455831 [P2RY2], 127455832 [P2RY2], 127416921 [P2RY2], 127416922 [P2RY2], 127455808 [P2RY1], 127419617 [P2RY1], 127416859 [P2RY1], 127418226 [P2RY4], 127412941 [P2RY4], 127456040 [P2RY6], 127416924 [P2RY6], 127431373 [LPAR6], 127421774 [LPAR6], 127428903 [LPAR6], 127411576 [LPAR6], 127430124 [LPAR6], si:dkey-3k24.8, 127422001 [P2RY14], 127422004 [P2RY14], 127429981 [P2RY14], 127429982 [P2RY14], 127430202 [P2RY14], 127447508 [P2RY8], 127447951 [P2RY8], 127449975 [P2RY11]).
  Leukotriene C4/Leukotriene D4/Leukotriene E4 activates cysltr1 group (cysltr1, cysltr2b, 127413430 [CYSLTR1], 127446389 [CYSLTR1], 127448966 [CYSLTR1], 127431372 [CYSLTR2], 127428809 [CYSLTR2], 127429781 [CYSLTR2]).
  4-Aminobutanoate activates 127425258 [GABBR] group (127425258 [GABBR], 127425502 [GABBR], 127420807 [GABBR], 127421521 [GABBR], 127452844 [GABBR], 127421982 [GABBR], 127430170 [GABBR], 127447037 [GPR156], 127448188 [GPR156]).
  lepb/lepa/127417079 [LEP] activates 127449395 [LEPR]/127446330 [LEPR].
  prl2/127435006 [PRL] activates prlra/127430773 [PRLR].
  Progesterone activates 127430548 [PGRMC1_2] group (127430548 [PGRMC1_2], 127455289 [PGRMC1_2], 127429206 [PGRMC1_2], 127411557 [PGRMC1_2]).
  Progesterone activates paqr6 group (paqr6, paqr9, 127453185 [PAQR6], 127452129 [PAQR9]).
  Progesterone activates the complex of 127430548 [PGRMC1_2] group + tmem97/127422428 [TMEM97].

[Genes]
  chrm1b (127439744): muscarinic acetylcholine receptor M1 [K04129]
  chrm1a (127417828): muscarinic acetylcholine receptor M3 [K04129]
  127436974: muscarinic acetylcholine receptor M2-like [K04130]
  chrm2b (127437336): muscarinic acetylcholine receptor M2 [K04130]
  127435198: muscarinic acetylcholine receptor M2-like [K04130]
  127436026: muscarinic acetylcholine receptor M2-like [K04130]
  127426785: muscarinic acetylcholine receptor M3-like [K04131]
  127411034: muscarinic acetylcholine receptor M3-like [K04131]
  chrm3b (127423229): muscarinic acetylcholine receptor M3 [K04131]
  chrm3a (127455119): muscarinic acetylcholine receptor M3 isoform X1 [K04131]
  127445333: muscarinic acetylcholine receptor M4-like [K04132]
  127416738: muscarinic acetylcholine receptor M4-like [K04132]
  chrm4b (127435928): muscarinic acetylcholine receptor M4 [K04132]
  127455185: muscarinic acetylcholine receptor M5-like [K04133]
  127410069: muscarinic acetylcholine receptor M5-like [K04133]
  127416216: muscarinic acetylcholine receptor M5-like [K04133]
  127410709: muscarinic acetylcholine receptor M5-like [K04133]
  127432314: alpha-1A adrenergic receptor-like [K04135]
  adra1ab (127433666): alpha-1A adrenergic receptor [K04135]
  adra1aa (127415417): adrenoceptor alpha 1Aa [K04135]
  127423731: alpha-1A adrenergic receptor-like [K04135]
  127431208: alpha-1A adrenergic receptor-like [K04136]
  127428421: alpha-1A adrenergic receptor-like [K04136]
  127417639: alpha-1A adrenergic receptor-like [K04136]
  127444427: alpha-1A adrenergic receptor-like [K04137]
  127444585: alpha-1A adrenergic receptor-like [K04137]
  127438364: alpha-2A adrenergic receptor-like [K04138]
  adra2a (127438950): alpha-2A adrenergic receptor [K04138]
  127424636: alpha-2B adrenergic receptor-like [K04139]
  127432964: alpha-2B adrenergic receptor isoform X1 [K04139]
  127433335: alpha-2B adrenergic receptor-like [K04139]
  adra2b (127415097): alpha-2B adrenergic receptor [K04139]
  127417957: alpha-2 adrenergic receptor [K04140]
  127443912: alpha-2C adrenergic receptor [K04140]
  127431116: alpha-2Db adrenergic receptor-like [K04140]
  127445381: alpha-2C adrenergic receptor-like [K04140]
  127429403: alpha-2Db adrenergic receptor [K04140]
  127426979: beta-1 adrenergic receptor-like [K04141]
  127423493: beta-1 adrenergic receptor-like [K04141]
  127431057: beta-2 adrenergic receptor-like [K04142]
  127413109: beta-2 adrenergic receptor-like [K04142]
  127429012: beta-2 adrenergic receptor-like [K04142]
  127417870: beta-2 adrenergic receptor-like isoform X1 [K04142]
  127424306: beta-1 adrenergic receptor-like isoform X1 [K04143]
  127433003: beta-4C adrenergic receptor-like [K04143]
  127433419: beta-2 adrenergic receptor-like [K04143]
  127415465: beta-1 adrenergic receptor-like isoform X1 [K04143]
  127430425: D(1)-like dopamine receptor [K04144]
  127412945: D(1) dopamine receptor [K04144]
  127428857: D(1)-like dopamine receptor [K04144]
  127417907: D(1) dopamine receptor-like [K04144]
  drd2b (127426886): dopamine receptor D2b [K04145]
  127439872: D(2) dopamine receptor A-like [K04145]
  127422055: D(2)-like dopamine receptor [K04145]
  drd2l (127453160): dopamine receptor D2 like [K04145]
  127453658: D(2) dopamine receptor-like [K04145]
  127429742: D(2)-like dopamine receptor isoform X1 [K04145]
  127432042: D(3) dopamine receptor-like [K04146]
  drd3 (127434797): D(3) dopamine receptor [K04146]
  127436768: D(4) dopamine receptor-like [K04147]
  127437270: D(4) dopamine receptor-like [K04147]
  drd4b (127410268): dopamine receptor D4b [K04147]
  127435386: D(4) dopamine receptor-like [K04147]
  127436046: D(4) dopamine receptor-like [K04147]
  127442998: D(4) dopamine receptor-like [K04147]
  127418095: D(1B) dopamine receptor-like [K05840]
  127455558: D(1C) dopamine receptor-like [K05840]
  127412757: D(1B) dopamine receptor-like [K05840]
  127445553: D(1) dopamine receptor [K05840]
  drd6b (127427171): D(5)-like dopamine receptor [K05840]
  127439928: D(1) dopamine receptor-like [K05840]
  drd7 (127421810): LOW QUALITY PROTEIN: dopamine receptor D7 [K05840]
  127411164: D(1C) dopamine receptor-like [K05840]
  hrh1 (127425970): histamine H1 receptor [K04149]
  127427838: histamine H1 receptor-like [K04149]
  hrh2a (127413071): histamine receptor H2a [K04150]
  127433163: histamine H2 receptor-like [K04150]
  127438055: histamine H3 receptor-like [K04151]
  127438914: histamine H3 receptor-like [K04151]
  127451827: histamine H3 receptor-like [K04151]
  hrh3 (127434023): histamine H3 receptor [K04151]
  127440911: histamine H3 receptor [K04151]
  127424381: 5-hydroxytryptamine receptor 1A-alpha-like [K04153]
  127430969: 5-hydroxytryptamine receptor 1A-beta-like [K04153]
  htr1fb (127444315): 5-hydroxytryptamine receptor 1F [K04153]
  htr1aa (127415328): 5-hydroxytryptamine (serotonin) receptor 1A a [K04153]
  127447051: 5-hydroxytryptamine receptor 1F-like [K04153]
  127415852: 5-hydroxytryptamine receptor 1E-like [K04153]
  127428657: 5-hydroxytryptamine receptor 1A-beta-like [K04153]
  127411046: 5-hydroxytryptamine receptor 1B-like [K04153]
  127448562: 5-hydroxytryptamine receptor 1F-like [K04153]
  htr1d (127411429): 5-hydroxytryptamine receptor 1D [K04153]
  127455042: 5-hydroxytryptamine receptor 1B-like [K04153]
  127455106: 5-hydroxytryptamine receptor 1D-like [K04153]
  htr2cl1 (127455264): 5-hydroxytryptamine (serotonin) receptor 2C, G protein-coupled-like 1 [K04157]
  127449529: 5-hydroxytryptamine receptor 2A-like [K04157]
  127438584: 5-hydroxytryptamine receptor 2B-like [K04157]
  127438708: 5-hydroxytryptamine receptor 2B-like [K04157]
  127445685: 5-hydroxytryptamine receptor 2A-like [K04157]
  127440888: 5-hydroxytryptamine receptor 2C-like [K04157]
  127447348: 5-hydroxytryptamine receptor 2A-like [K04157]
  127448385: 5-hydroxytryptamine receptor 2A-like [K04157]
  127417998: 5-hydroxytryptamine receptor 4-like [K04160]
  127431153: 5-hydroxytryptamine receptor 4-like isoform X1 [K04160]
  127444430: 5-hydroxytryptamine receptor 4-like [K04160]
  127413173: 5-hydroxytryptamine receptor 4-like isoform X1 [K04160]
  127444592: 5-hydroxytryptamine receptor 4-like [K04160]
  127428808: 5-hydroxytryptamine receptor 4-like [K04160]
  127444425: 5-hydroxytryptamine receptor 5A-like [K04161]
  127451852: 5-hydroxytryptamine receptor 5A-like [K04161]
  127441086: 5-hydroxytryptamine receptor 5A-like [K04161]
  127442546: 5-hydroxytryptamine receptor 5A-like [K04161]
  127418855: 5-hydroxytryptamine receptor 6-like [K04162]
  127420199: 5-hydroxytryptamine receptor 6-like [K04162]
  127437057: 5-hydroxytryptamine receptor 7-like [K04163]
  127455553: 5-hydroxytryptamine receptor 7-like [K04163]
  127425420: 5-hydroxytryptamine receptor 7-like [K04163]
  127426836: 5-hydroxytryptamine receptor 7-like [K04163]
  127433651: 5-hydroxytryptamine receptor 7-like [K04163]
  127423258: 5-hydroxytryptamine receptor 7 [K04163]
  127411161: 5-hydroxytryptamine receptor 7-like [K04163]
  127433432: trace amine-associated receptor 13c-like [K05051]
  127432227: trace amine-associated receptor 13c-like [K05051]
  127432228: trace amine-associated receptor 13c-like [K05051]
  127432229: trace amine-associated receptor 13c-like [K05051]
  127432230: trace amine-associated receptor 13c-like [K05051]
  127432234: trace amine-associated receptor 13c-like [K05051]
  127432268: trace amine-associated receptor 6-like [K05051]
  127433423: trace amine-associated receptor 13c-like [K05051]
  127433427: trace amine-associated receptor 13c-like [K05051]
  127433429: trace amine-associated receptor 13c-like [K05051]
  127433430: trace amine-associated receptor 13c-like [K05051]
  127433443: trace amine-associated receptor 13c-like [K05051]
  127433577: trace amine-associated receptor 13c-like [K05051]
  127433578: trace amine-associated receptor 13c-like [K05051]
  127409700: trace amine-associated receptor 4-like [K05051]
  127409702: trace amine-associated receptor 13c-like [K05051]
  127409703: trace amine-associated receptor 13c-like [K05051]
  127409706: trace amine-associated receptor 1-like [K05051]
  127409708: trace amine-associated receptor 1-like [K05051]
  127409709: trace amine-associated receptor 1-like [K05051]
  127409710: trace amine-associated receptor 1-like [K05051]
  127409714: trace amine-associated receptor 13c-like [K05051]
  127409716: trace amine-associated receptor 4-like [K05051]
  taar10 (127415584): trace amine-associated receptor 10 [K05051]
  127415585: trace amine-associated receptor 4-like [K05051]
  127415673: trace amine-associated receptor 13c-like [K05051]
  127415680: trace amine-associated receptor 13c-like [K05051]
  127415682: trace amine-associated receptor 4-like [K05051]
  127415685: trace amine-associated receptor 13c-like [K05051]
  taar1b (127409982): LOW QUALITY PROTEIN: trace amine-associated receptor 1b [K05051]
  taar11 (127409983): trace amine-associated receptor 11 [K05051]
  127409984: trace amine-associated receptor 1-like [K05051]
  127416024: trace amine-associated receptor 4-like [K05051]
  127413773: LOW QUALITY PROTEIN: serine proteinase inhibitor 2.4-like [K09821]
  agt (127411816): angiotensinogen [K09821]
  127431862: type-1 angiotensin II receptor A-like [K04166]
  127434259: type-1 angiotensin II receptor A-like [K04166]
  127441024: type-1 angiotensin II receptor-like [K04166]
  127442596: type-1 angiotensin II receptor-like [K04166]
  127432034: type-2 angiotensin II receptor-like [K04167]
  agtr2 (127427259): type-2 angiotensin II receptor [K04167]
  apela (127445263): apelin receptor early endogenous ligand [K25355]
  127424639: apelin receptor A [K04174]
  127449777: apelin receptor B-like [K04174]
  aplnrb (127432765): apelin receptor B [K04174]
  aplnr2 (127445834): apelin receptor 2 [K04174]
  127414991: apelin receptor A-like [K04174]
  127433471: apelin receptor B [K04174]
  127439816: neuromedin-B-like [K05223]
  127409756: neuromedin-B-like [K05223]
  nmba (127416842): neuromedin Ba [K05223]
  127428457: gastrin-releasing peptide-like [K05224]
  nmbr (127409971): neuromedin-B receptor [K04168]
  127415940: neuromedin-B receptor-like [K04168]
  127426212: gastrin-releasing peptide receptor-like [K04169]
  127427598: gastrin-releasing peptide receptor-like [K04169]
  127438516: kininogen-like [K03898]
  127438722: kininogen-like [K03898]
  127455234: B1 bradykinin receptor-like [K03916]
  127455235: B2 bradykinin receptor-like [K03916]
  127410120: B2 bradykinin receptor-like [K03916]
  si:dkey-63b1.1 (127416244): B2 bradykinin receptor [K03916]
  bdkrb2 (127410730): B2 bradykinin receptor isoform X1 [K03916]
  127443530: complement C3-like [K03990]
  127443595: complement C3-like [K03990]
  127443608: complement C3-like isoform X1 [K03990]
  127444706: complement C3-like [K03990]
  127439258: complement C5-like isoform X1 [K03994]
  127427671: complement C5-like isoform X1 [K03994]
  127456189: C5a anaphylatoxin chemotactic receptor 1-like [K04010]
  127433094: C3a anaphylatoxin chemotactic receptor-like [K04010]
  127433099: C3a anaphylatoxin chemotactic receptor-like [K04010]
  127433100: C3a anaphylatoxin chemotactic receptor-like [K04010]
  127433589: LOW QUALITY PROTEIN: C3a anaphylatoxin chemotactic receptor-like [K04010]
  127433967: C3a anaphylatoxin chemotactic receptor-like [K04010]
  127433968: C3a anaphylatoxin chemotactic receptor-like [K04010]
  127433969: C3a anaphylatoxin chemotactic receptor-like [K04010]
  127433971: C3a anaphylatoxin chemotactic receptor-like [K04010]
  127433972: C3a anaphylatoxin chemotactic receptor-like [K04010]
  127433973: C3a anaphylatoxin chemotactic receptor-like [K04010]
  127433977: C3a anaphylatoxin chemotactic receptor-like [K04010]
  127416616: C5a anaphylatoxin chemotactic receptor 1-like [K04010]
  127455893: neurosecretory protein VGF-like [K25695]
  127433027: trichohyalin-like [K25695]
  127433628: uncharacterized protein LOC127433628 isoform X1 [K25695]
  vgf (127442687): neurosecretory protein VGF [K25695]
  127425133: cholecystokinin-like [K05226]
  127421427: cholecystokinin-like [K05226]
  127452491: cholecystokinin-like [K05226]
  ccka (127454279): cholecystokinin a [K05226]
  cckbra (127443710): cholecystokinin receptor-like [K04194]
  127446785: cholecystokinin receptor-like [K04194]
  127452344: cholecystokinin receptor type A-like isoform X1 [K04194]
  cckar (127448305): cholecystokinin receptor type A [K04194]
  cckbrb (127448595): cholecystokinin receptor [K04194]
  127425552: endothelin-2-like [K16366]
  edn1 (127420895): endothelin-1 [K16366]
  127425725: endothelin-2-like [K16367]
  edn2 (127420778): endothelin-2 [K16367]
  127453341: endothelin-2-like [K16367]
  127410149: endothelin-1-like [K16367]
  127416286: endothelin-2-like [K16367]
  127454571: endothelin-1-like [K16367]
  127418726: endothelin-3-like [K05227]
  127420532: endothelin-1-like [K05227]
  127428306: endothelin-3 isoform X1 [K05227]
  ednrab (127418617): endothelin receptor type Ab [K04197]
  127443913: endothelin receptor type B-like [K04197]
  127420285: endothelin-1 receptor-like [K04197]
  127445471: endothelin-1 receptor-like [K04197]
  127447615: endothelin receptor type B-like [K04198]
  127447822: endothelin receptor type B [K04198]
  127410657: endothelin receptor type B-like [K04198]
  127437806: galanin peptides-like [K05244]
  127426813: galanin peptides-like [K05244]
  gall (127423406): galanin peptides-like [K05244]
  gal (127435921): galanin peptides [K05244]
  127436740: spexin prohormone 1-like isoform X1 [K25694]
  spx (127435370): spexin prohormone 1 [K25694]
  127435922: spexin prohormone 2-like [K25694]
  127437682: spexin prohormone 2-like [K25694]
  127425264: galanin receptor type 1-like [K04230]
  127421415: galanin receptor type 1-like [K04230]
  galr1b (127416211): galanin receptor type 1b [K04230]
  127448483: galanin receptor type 1-like [K04230]
  127450196: galanin receptor 2b [K04231]
  127426796: galanin receptor 2a-like [K04231]
  127451664: galanin receptor 2b-like [K04231]
  127423268: galanin receptor 2a [K04231]
  127449319: ghrelin-like [K05254]
  127446178: ghrelin-like [K05254]
  127419335: growth hormone secretagogue receptor type 1-like [K04284]
  127431627: growth hormone secretagogue receptor type 1-like [K04284]
  127420182: growth hormone secretagogue receptor type 1-like [K04284]
  127434499: growth hormone secretagogue receptor type 1-like [K04284]
  127441524: growth hormone secretagogue receptor type 1-like [K04284]
  127442298: growth hormone secretagogue receptor type 1-like [K04284]
  127441600: G-protein coupled receptor 54-like [K08374]
  127442147: G-protein coupled receptor 54-like [K08374]
  pomcb (127415695): proopiomelanocortin [K05228]
  127410093: proopiomelanocortin [K05228]
  127411032: proopiomelanocortin [K05228]
  127455019: proopiomelanocortin [K05228]
  mc1r (127455734): melanocyte-stimulating hormone receptor [K04199]
  127452804: adrenocorticotropic hormone receptor-like [K04200]
  127424259: melanocortin receptor 3-like [K04201]
  127414931: melanocortin receptor 3-like [K04201]
  127440476: melanocortin receptor 4-like [K04202]
  127442374: melanocortin receptor 4 [K04202]
  127424851: melanocortin receptor 5-like [K04203]
  127420751: melanocortin receptor 5-like [K04203]
  127452801: melanocortin receptor 5-like [K04203]
  mlnr (127421775): motilin receptor [K05266]
  nmu (127410077): neuromedin-U isoform X1 [K05249]
  nms (127448286): neuromedin-S [K25690]
  127438146: neuromedin-U receptor 1-like [K05052]
  nmur3 (127426211): neuromedin-U receptor 2 isoform X1 [K05052]
  127438711: neuromedin-U receptor 1-like [K05052]
  127441657: neuromedin-U receptor 1-like [K05052]
  127443087: neuromedin-U receptor 1-like [K05052]
  npffl (127425989): pro-FMRFamide-related neuropeptide FF like isoform X1 [K05247]
  npvf (127421295): pro-FMRFamide-related neuropeptide VF isoform X1 [K25692]
  127425395: neuropeptide FF receptor 1-like [K04240]
  127432225: neuropeptide FF receptor 1-like [K04240]
  npffr1l3 (127432245): neuropeptide FF receptor 1 like 3 [K04240]
  127426668: neuropeptide FF receptor 1-like [K04240]
  127439607: neuropeptide FF receptor 1-like [K04240]
  127433420: neuropeptide FF receptor 1-like [K04240]
  127423531: neuropeptide FF receptor 1-like [K04240]
  127424652: neuropeptide FF receptor 2-like [K08375]
  127432113: neuropeptide FF receptor 2-like [K08375]
  127434583: neuropeptide FF receptor 2-like [K08375]
  127417456: neuropeptide FF receptor 2 [K08375]
  127425277: neuropeptide Y [K05232]
  npy (127421199): neuropeptide Y [K05232]
  pyya (127449745): peptide YY-A [K05233]
  127452295: peptide YY-A [K05233]
  npy1r (127444041): neuropeptide Y receptor type 1 [K04204]
  127444498: neuropeptide Y receptor type 1-like [K04204]
  127432682: neuropeptide Y receptor type 6-like [K04204]
  npy8ar (127433622): neuropeptide Y receptor Y8a [K04204]
  127415474: neuropeptide Y receptor type 1-like [K04204]
  127423972: neuropeptide Y receptor type 1-like [K04204]
  npy7r (127418395): neuropeptide Y receptor Y7 [K04205]
  npy2rl (127443867): neuropeptide Y receptor Y2, like [K04205]
  127412850: neuropeptide Y receptor type 2-like [K04205]
  npy2r (127445183): neuropeptide Y receptor type 2 [K04205]
  127445238: neuropeptide Y receptor type 2-like [K04205]
  127454742: neuropeptide Y receptor type 6-like [K04206]
  127411396: neuropeptide Y receptor type 6-like [K04206]
  127419806: G-protein coupled receptor 83-like [K04210]
  gpr83 (127438879): G-protein coupled receptor 83 [K04210]
  127422274: G-protein coupled receptor 83-like [K04210]
  127429986: G-protein coupled receptor 83-like [K04210]
  127450425: neuropeptide B-like [K05267]
  127438470: neuropeptide B-like [K05267]
  npb (127438803): neuropeptide B [K05267]
  127419115: neuropeptides B/W receptor type 2-like [K08377]
  127420346: neuropeptides B/W receptor type 1-like [K08377]
  127420400: neuropeptides B/W receptor type 2-like [K08377]
  127456103: neurotensin/neuromedin N-like [K05235]
  127417316: neurotensin/neuromedin N-like [K05235]
  127424578: neurotensin receptor type 1-like [K04211]
  127419267: neurotensin receptor type 1-like [K04211]
  127420397: neurotensin receptor type 1-like [K04211]
  penkb (127428158): proenkephalin b isoform X1 [K18832]
  127441262: proenkephalin-A-like [K18832]
  127454247: proenkephalin-A-like [K18832]
  penka (127442814): proenkephalin a [K18832]
  127418825: proenkephalin-B-like [K15840]
  127420177: proenkephalin-B-like [K15840]
  127455150: prepronociceptin-like [K25696]
  127456729: prepronociceptin-like [K25696]
  127416400: prepronociceptin-like [K25696]
  127411493: prepronociceptin-like [K25696]
  127425707: delta-type opioid receptor-like isoform X1 [K04213]
  127420741: delta-type opioid receptor-like isoform X1 [K04213]
  127453324: delta-type opioid receptor-like [K04213]
  127441007: delta-type opioid receptor-like [K04214]
  127443097: delta-type opioid receptor-like [K04214]
  127414132: delta-type opioid receptor-like [K04215]
  127411818: delta-type opioid receptor-like isoform X1 [K04215]
  127419116: nociceptin receptor-like isoform X1 [K04216]
  127419463: delta-type opioid receptor-like [K04216]
  127420113: delta-type opioid receptor-like [K04216]
  oprl1 (127420398): nociceptin receptor [K04216]
  qrfp (127420776): uncharacterized protein LOC127420776 [K25693]
  127426667: pyroglutamylated RF-amide peptide receptor-like [K08378]
  127423529: pyroglutamylated RF-amide peptide receptor-like [K08378]
  hcrt (127450508): orexin [K05246]
  127451672: hypocretin neuropeptide precursor-like [K05246]
  127413621: orexin receptor type 2-like [K04239]
  127411746: orexin receptor type 2-like [K04239]
  127422918: isotocin-neurophysin IT 2 [K05243]
  oxt (127436220): oxytocin-neurophysin 1 [K05243]
  127449437: isotocin receptor-like [K04229]
  127446161: isotocin receptor-like [K04229]
  127446561: isotocin receptor [K04229]
  127448623: isotocin receptor-like [K04229]
  sst5 (127445290): somatostatin-1A [K05237]
  sst1.1 (127422088): somatostatin 1, tandem duplicate 1 [K05237]
  127422200: somatostatin-2-like [K05237]
  127429955: somatostatin-1A-like [K05237]
  127429974: somatostatin-2-like [K05237]
  sst7 (127419182): cortistatin isoform X1 [K05238]
  127420149: somatostatin-1B-like [K05238]
  127455498: somatostatin receptor type 1-like [K04217]
  127452886: somatostatin receptor type 1-like [K04217]
  127409765: somatostatin receptor type 1-like [K04217]
  sstr1a (127410855): somatostatin receptor type 1 [K04217]
  127450382: somatostatin receptor type 2-like [K04218]
  127426632: somatostatin receptor type 2-like [K04218]
  127426634: somatostatin receptor type 2-like [K04218]
